Organism: Manihot esculenta
Source: MapMan bin assignment (MapMan store resource 540)

Genes assigned to this bin (2):
- LOC110627335 (NEDD8-conjugating enzyme Ubc12)
- LOC110629631 (NEDD8-conjugating enzyme Ubc12)

MapMan bin: Protein homeostasis > ubiquitin-proteasome system > ubiquitin-fold protein conjugation > RUB/NEDD8 conjugation (neddylation) > RUB conjugation E2 protein (RCE1)
Identifier: 19.2.2.3.3
Parent bin: Protein homeostasis > ubiquitin-proteasome system > ubiquitin-fold protein conjugation > RUB/NEDD8 conjugation (neddylation)
